Acetyl-CoA biosynthesis in Mesoplasma corruscae

Class: Metabolic intermediate biosynthesis. Proteins placed by automatic annotation (unreviewed entries).

Sub-pathway: acetyl-CoA from acetate
Step 1 of 2: acetate kinase (EC 2.7.2.1). Genes: ackA (MCORR_v1c02600, A0A2S5RH15)
  acetate + ATP = acetyl phosphate + ADP [RHEA:11352]
